Solute transport > primary active transport > ABC superfamily > ABC2 family
Ostreococcus lucimarinus, MapMan bin assignment (Mercator4 X4, Ensembl Plants 39)

Identifier: 24.1.3.2
Parent bin: Solute transport > primary active transport > ABC superfamily
Child terms with annotated genes: Solute transport > primary active transport > ABC superfamily > ABC2 family > subfamily ABCA transporter (1); Solute transport > primary active transport > ABC superfamily > ABC2 family > subfamily ABCG transporter (5)

Solute transport > primary active transport > ABC superfamily > ABC2 family > subfamily ABCA transporter (1):
- OSTLU_42103 (ABC(ATP-binding) family transporter)

Solute transport > primary active transport > ABC superfamily > ABC2 family > subfamily ABCG transporter (5):
OSTLU_14894 OSTLU_38326 OSTLU_992 OSTLU_35308 OSTLU_1441
